Oxidoreductases: acting on paired donors, with incorporation or reduction of molecular oxygen. The oxygen incorporated need not be derived from O2 (EC 1.14) in the metabolic network bigg_Recon3D of Homo sapiens (Human)

- Heme oxygenase 1 (HOXG): heme b + 3 NADPH + 5 H(+) + 3 O2 => 3 NADP(+) + Fe(2+) + biliverdin IXalpha + CO + 3 H2O [cytoplasm]. Genes: HMOX1 or HMOX2. EC 1.14.14.18
- Kynurenine 3 monooxygenase (KYN3OX): NADPH + H(+) + L-kynurenine + O2 => NADP(+) + 3-hydroxy-L-kynurenine + H2O [cytoplasm]. Genes: KMO. EC 1.14.13.9
- Lathosterol oxidase (LSTO1r): NADPH + H(+) + 5alpha-cholesta-7,24-dien-3beta-ol + O2 => NADP(+) + 7-dehydrodesmosterol + 2 H2O [endoplasmic reticulum]. Genes: SC5D. EC 1.14.21.6
- HMR 1516 (HMR_1516): NADPH + H(+) + 5alpha-cholesta-7,24-dien-3beta-ol + O2 => NADP(+) + 7-dehydrodesmosterol + 2 H2O [cytoplasm]. Genes: SC5D. EC 1.14.21.6
- Lathosterol oxidase (LSTO2r): NADPH + H(+) + O2 + lathosterol => NADP(+) + 7-dehydrocholesterol + 2 H2O [endoplasmic reticulum]. Genes: CYP7A1 or SC5D. EC 1.14.21.6
- Lathosterol, NADPH:oxygen 5-oxidoreductase (LTHSTRLOR): NADPH + H(+) + O2 + lathosterol => NADP(+) + 7-dehydrocholesterol + 2 H2O [cytoplasm]. Genes: SC5D. EC 1.14.21.6
- Steroid 11-beta-hydroxylase (P45011B11m): 21-hydroxyprogesterone + NADPH + H(+) + O2 => NADP(+) + corticosterone + H2O [mitochondrion]. Genes: CYP11B1. EC 1.14.15.4
- Steroid 11-beta-hydroxylase (P45011B12m): 11-deoxycortisol + NADPH + H(+) + O2 => NADP(+) + cortisol + H2O [mitochondrion]. Genes: CYP11B1. EC 1.14.15.4
- Cytochrome P450 17A1 (P45017A1r): NADPH + H(+) + pregnenolone + O2 => NADP(+) + 17alpha-hydroxypregnenolone + H2O [endoplasmic reticulum]. Genes: CYP17A1. EC 1.14.14.19
- Steroid 17Alpha-Monooxygenase (HMR_1944): NADPH + H(+) + pregnenolone + O2 => NADP(+) + 17alpha-hydroxypregnenolone + H2O [cytoplasm]. Genes: CYP17A1. EC 1.14.14.19
- Cytochrome P450 17A1 (P45017A2r): 2 NADPH + 2 H(+) + 2 17alpha-hydroxypregnenolone + O2 => 2 NADP(+) + 2 3beta-hydroxyandrost-5-en-17-one + 2 acetaldehyde + 2 H2O [endoplasmic reticulum]. Genes: CYP17A1. EC 1.14.99.9
- Cytochrome P450 17A1 (P45017A3r): progesterone + NADPH + H(+) + O2 => 17alpha-hydroxyprogesterone + NADP(+) + H2O [endoplasmic reticulum]. Genes: CYP17A1. EC 1.14.14.19
- Steroid 17Alpha-Monooxygenase (HMR_1981): progesterone + NADPH + H(+) + O2 => 17alpha-hydroxyprogesterone + NADP(+) + H2O [cytoplasm]. Genes: CYP17A1. EC 1.14.14.19
- Cytochrome P450 17A1 (P45017A4r): 2 17alpha-hydroxyprogesterone + 2 NADPH + 2 H(+) + O2 => 2 androst-4-ene-3,17-dione + 2 NADP(+) + 2 acetaldehyde + 2 H2O [endoplasmic reticulum]. Genes: CYP17A1. EC 1.14.99.9
- RE1096 (RE1096C): 17alpha-hydroxyprogesterone + NADPH + O2 => androst-4-ene-3,17-dione + NADP(+) + acetate + H2O [cytoplasm]. EC 1.14.13.54
- Cytochrome P450 1B1 (P4501B1r): 17beta-estradiol + NADPH + H(+) + O2 => NADP(+) + 4-hydroxy-17beta-estradiol + H2O [endoplasmic reticulum]. Genes: CYP1B1 or CYP3A4. EC 1.14.14.1
- Quinine 3-Monooxygenase (RE1632C): 17beta-estradiol + NADPH + H(+) + O2 => NADP(+) + 4-hydroxy-17beta-estradiol + H2O [cytoplasm]. EC 1.14.14.1
- Steroid 21-hydroxylase (P45021A1r): progesterone + NADPH + H(+) + O2 => 21-hydroxyprogesterone + NADP(+) + H2O [endoplasmic reticulum]. Genes: CYP21A2. EC 1.14.14.1
- Steroid 21-Monooxygenase (HMR_2007): progesterone + NADPH + H(+) + O2 => 21-hydroxyprogesterone + NADP(+) + H2O [cytoplasm]. Genes: CYP21A2. EC 1.14.14.1
- Steroid 21-hydroxylase (P45021A2r): 17alpha-hydroxyprogesterone + NADPH + H(+) + O2 => NADP(+) + 11-deoxycortisol + H2O [endoplasmic reticulum]. Genes: CYP21A2. EC 1.14.13, 1.14.99.10
- Steroid 21-Monooxygenase (HMR_1988): 17alpha-hydroxyprogesterone + NADPH + H(+) + O2 => NADP(+) + 11-deoxycortisol + H2O [cytoplasm]. Genes: CYP21A2. EC 1.14.13, 1.14.99.10
- 5-beta-cholestane-3-alpha,7-alpha,12-alpha-triol 27-hydroxylase (P45027A13m): NADPH + (25R)-3alpha,7alpha,12alpha-trihydroxy-5beta-cholestan-26-al + O2 => NADP(+) + (25R)-3alpha,7alpha,12alpha-trihydroxy-5beta-cholestan-26-oate + H2O [mitochondrion]. Genes: CYP27A1. EC 1.14.13.15
- Cytochrome P450 2A6 (P4502A6): NADPH + H(+) + coumarin + O2 => NADP(+) + umbelliferone + H2O [cytoplasm]. Genes: CYP2A6 or CYP2A13. EC 1.14.14.1
- Cytochrome P450 2C8 (P4502C8): NADPH + paclitaxel + H(+) + O2 => 6-hydroxypaclitaxel + NADP(+) + H2O [cytoplasm]. Genes: CYP2C8. EC 1.14.14.1
- Cytochrome P450 2C9 (P4502C9): NADPH + H(+) + tolbutamide + O2 => 4-hydroxytolbutamide + NADP(+) + H2O [cytoplasm]. Genes: CYP2C9. EC 1.14.14.1
- Cytochrome P450 2E1 (P4502E1): NADPH + H(+) + 4-nitrophenol + O2 => NADP(+) + 4-nitrocatechol + H2O [cytoplasm]. Genes: CYP2E1. EC 1.14.13.n7
- Cytochrome P450 3A5 (P4503A5): NADPH + H(+) + aflatoxin B1 + O2 => NADP(+) + aflatoxin B1 exo-8,9-epoxide + H2O [cytoplasm]. Genes: CYP3A5. EC 1.14.14.1
- Cytochrome p450 P450 3A7 (P4503A7r): testosterone + NADPH + H(+) + O2 => 6beta,17beta-dihydroxyandrost-4-en-3-one + NADP(+) + H2O [endoplasmic reticulum]. Genes: CYP3A7. EC 1.14.14.1
- Cytochrome p450 4F12/4F2 (P4504F122r): leukotriene B4 + NADPH + H(+) + O2 => NADP(+) + 20-hydroxy-leukotriene B4 + H2O [endoplasmic reticulum]. Genes: CYP4F12 or CYP4F2 or CYP4F3. EC 1.14.14.94
- Leukotriene-B4 20-Monooxygenase (HMR_1126): leukotriene B4 + NADPH + H(+) + O2 => NADP(+) + 20-hydroxy-leukotriene B4 + H2O [cytoplasm]. Genes: CYP4F8 or CYP4F11 or CYP4F2 or CYP4F3 or CYP4F22. EC 1.14.14.94
- Leukotriene-B4 20-Monooxygenase (HMR_1127): leukotriene B4 + NADPH + H(+) + O2 => NADP(+) + 20-hydroxy-leukotriene B4 + H2O [mitochondrion]. Genes: CYP4F8 or CYP4F11 or CYP4F2 or CYP4F3 or CYP4F22. EC 1.14.14.94
- Cytochrome P450, family 7, subfamily A, polypeptide 1 (P4507A1r): cholesterol + NADPH + H(+) + O2 => 7alpha-hydroxycholesterol + NADP(+) + H2O [endoplasmic reticulum]. Genes: CYP7A1. EC 1.14.13.17
- Oxysterol 7alpha-hydroxylase (P4507B11r): NADPH + 25-hydroxycholesterol + H(+) + O2 => NADP(+) + 7alpha,25-dihydroxycholesterol + H2O [endoplasmic reticulum]. Genes: CYP7B1. EC 1.14.13.100
- Cholesterol 25-Hydroxylase (HMR_1781): cholesterol + NADPH + H(+) + O2 => 20-hydroxycholesterol + NADP(+) + H2O [endoplasmic reticulum]. Genes: CH25H. EC 1.14.15.6
- Cholesterol monooxygenase (P450SCC1m): cholesterol + NADPH + H(+) + O2 => 20-hydroxycholesterol + NADP(+) + H2O [mitochondrion]. EC 1.14.15.6
- Quinine 3-Monooxygenase (RE1587C): estrone + NADPH + H(+) + O2 => NADP(+) + 2-hydroxyestrone + H2O [cytoplasm]. EC 1.14.14.1
- Unspecific Monooxygenase (RE2235R): estrone + NADPH + H(+) + O2 => NADP(+) + 16alpha-hydroxyestrone + H2O [endoplasmic reticulum]. Genes: CYP2C9 or CYP2E1 or CYP3A7 or CYP19A1 or CYP1A1 or CYP1A2 or CYP1B1 or CYP2A6 or CYP2A7 or CYP2A13 or CYP2B6 or CYP2C8 or CYP2C18 or CYP2D6 or CYP2F1 or CYP2J2 or CYP2S1 or CYP3A43 or CYP3A4 or CYP3A5 or CYP4B1 or CYP4F8 or CYP4F11 or CYP4F12 or CYP4X1 or CYP4Z1. EC 1.14.14.1
- Unspecific Monooxygenase (RE2235C): estrone + NADPH + H(+) + O2 => NADP(+) + 16alpha-hydroxyestrone + H2O [cytoplasm]. EC 1.14.14.1
- Trimethyllysine dioxygenase (TMLYSOX): N(6),N(6),N(6)-trimethyl-L-lysine + 2-oxoglutarate + O2 => CO2 + succinate + (3S)-3-hydroxy-N(6),N(6),N(6)-trimethyl-L-lysine [cytoplasm]. Genes: TMLHE. EC 1.14.11.8
- Tyrosine:dopa oxidase (dopaquinone producing 2) (TYRDOPO3): 2 L-dopa + O2 => 2 L-dopaquinone + 2 H2O [cytoplasm]. Genes: TYR. EC 1.14.18.1
- L-Tyrosine:Oxygen Oxidoreductase (HMR_6729): L-tyrosine + O2 => L-dopa + H2O [cytoplasm]. Genes: TYR. EC 1.14.18.1
- ESTRr (ESTRr): 17beta-estradiol + NADPH + H(+) + O2 => NADP(+) + 16alpha,17beta-estriol + H2O [endoplasmic reticulum]. EC 1.14.14.1
- HMR 0954 (HMR_0954): (5Z,8Z,11Z,14Z)-eicosatetraenoate + NADPH + H(+) + O2 => NADP(+) + 14,15-epoxy-(5Z,8Z,11Z)-eicosatrienoate + H2O [cytoplasm]. Genes: CYP2C9 or CYP2E1 or CYP3A7 or CYP19A1 or CYP1A1 or CYP1A2 or CYP1B1 or CYP2A6 or CYP2A7 or CYP2A13 or CYP2B6 or CYP2C8 or CYP2C18 or CYP2C19 or CYP2D6 or CYP2F1 or CYP2J2 or CYP2S1 or CYP2U1 or CYP3A43 or CYP3A4 or CYP3A5 or CYP4B1 or CYP4F8 or CYP4F11 or CYP4F12 or CYP4X1 or CYP4Z1. EC 1.14.14.1
- HMR 0950 (HMR_0950): (5Z,8Z,11Z,14Z)-eicosatetraenoate + NADPH + H(+) + O2 => (11S,12R)-epoxy-(5Z,8Z,14Z)-eicosatrienoate + NADP(+) + H2O [cytoplasm]. Genes: CYP2C9 or CYP2E1 or CYP3A7 or CYP19A1 or CYP1A1 or CYP1A2 or CYP1B1 or CYP2A6 or CYP2A7 or CYP2A13 or CYP2B6 or CYP2C8 or CYP2C18 or CYP2C19 or CYP2D6 or CYP2F1 or CYP2J2 or CYP2S1 or CYP2U1 or CYP3A43 or CYP3A4 or CYP3A5 or CYP4B1 or CYP4F8 or CYP4F11 or CYP4F12 or CYP4X1 or CYP4Z1. EC 1.14.14.1
- Unspecific Monooxygenase (HMR_0946): (5Z,8Z,11Z,14Z)-eicosatetraenoate + NADPH + H(+) + O2 => NADP(+) + 8,9-epoxy-(5Z,11Z,14Z)-eicosatrienoate + H2O [cytoplasm]. Genes: CYP2C9 or CYP2E1 or CYP3A7 or CYP19A1 or CYP1A1 or CYP1A2 or CYP1B1 or CYP2A6 or CYP2A7 or CYP2A13 or CYP2B6 or CYP2C8 or CYP2C18 or CYP2C19 or CYP2D6 or CYP2F1 or CYP2J2 or CYP2S1 or CYP2U1 or CYP3A43 or CYP3A4 or CYP3A5 or CYP4B1 or CYP4F8 or CYP4F11 or CYP4F12 or CYP4X1 or CYP4Z1. EC 1.14.14.1
- Unspecific Monooxygenase (HMR_0942): (5Z,8Z,11Z,14Z)-eicosatetraenoate + NADPH + H(+) + O2 => NADP(+) + 5,6-epoxy-(8Z,11Z,14Z)-eicosatrienoate + H2O [cytoplasm]. Genes: CYP2C9 or CYP2E1 or CYP3A7 or CYP19A1 or CYP1A1 or CYP1A2 or CYP1B1 or CYP2A6 or CYP2A7 or CYP2A13 or CYP2B6 or CYP2C8 or CYP2C18 or CYP2C19 or CYP2D6 or CYP2F1 or CYP2J2 or CYP2S1 or CYP2U1 or CYP3A43 or CYP3A4 or CYP3A5 or CYP4B1 or CYP4F8 or CYP4F11 or CYP4F12 or CYP4X1 or CYP4Z1. EC 1.14.14.1
- Formation of 9 (10)-Epome (C14825c): (9Z,12Z)-octadecadienoate + NADPH + 2 H(+) + O2 => (9R,10S)-9(10)-EpOME + NADP(+) + H2O [cytoplasm]. Genes: CYP2D6. EC 1.14.14.1
- Tyrosinase: Dopamine Oxidation (TYRDOPOX): 2 dopamine + O2 => 2 dopamine quinone + 2 H2O [cytoplasm]. Genes: TYR. EC 1.14.18.1
- Fatty Acid Omega Oxidation (C22->W-Ohc22), Endoplasmatic Reticulum (FAOXC22OHC22r): NADPH + H(+) + docosanoate + O2 => NADP(+) + 22-hydroxydocosanoate + H2O [endoplasmic reticulum]. Genes: CYP4F2 and CYP4F3. EC 1.14.-.-
- HMR 6907 (HMR_6907): NADPH + H(+) + 2-methoxy-6-(all-trans-decaprenyl)phenol + O2 => NADP(+) + 2-methoxy-6-(all-trans-decaprenyl)benzene-1,4-diol + H2O [mitochondrion]. Genes: COQ6. EC 1.14.13.-, 1.14.13.M56
- HMR 1557 (HMR_1557): NADH + H(+) + O2 + lathosterol => NAD(+) + 7-dehydrocholesterol + 2 H2O [cytoplasm]. Genes: SC5D. EC 1.14.21.6
- RE2240 (RE2240C): NADPH + calcidiol + H(+) + O2 => secalciferol + NADP(+) + H2O [cytoplasm]. EC 1.14.15.16
- 24R-Vitamin D-25-hydroxylase (D3) (24_25VITD3Hm): NADPH + calcidiol + H(+) + O2 => secalciferol + NADP(+) + H2O [mitochondrion]. Genes: CYP24A1. EC 1.14.15.16
- Hydroxylation of Androst-4-Ene-3, 17-Dione (AND19ONEc): androst-4-ene-3,17-dione + NADPH + H(+) + O2 => NADP(+) + 19-hydroxyandrost-4-ene-3,17-dione + H2O [cytoplasm]. Genes: CYP2D6. EC 1.14.14.1
- Steroid, Reduced-Adrenal-Ferredoxin:Oxygen Oxidoreductase (11-Hydroxylating) (HMR_1989): 17alpha-hydroxyprogesterone + NADPH + H(+) + O2 => NADP(+) + 21-deoxycortisol + H2O [cytoplasm]. Genes: CYP11B1 or CYP11B2. EC 1.14.15.4
- Stearoyl CoA desaturase n C180CoA n C181CoA (DESAT18/HMR_2295): octadecanoyl-CoA + NADPH + H(+) + O2 => (9Z)-octadecenoyl-CoA + NADP(+) + 2 H2O [cytoplasm]. Genes: 283985_AT1 or SCD5 or SCD5 or SCD or SCD. EC 1.14.19.1
- Cytochrome P450 lanosterol 14-alpha-demethylase (LNS14DMr): 3 NADPH + lanosterol + 2 H(+) + 3 O2 => 3 NADP(+) + formate + 4,4-dimethyl-5alpha-cholesta-8,14,24-trien-3beta-ol + 4 H2O [endoplasmic reticulum]. Genes: CYP51A1. EC 1.14.13.70
- Cytochrome P450 lanosterol 14 alpha demethylase NADP (LNS14DM): 3 NADPH + lanosterol + 2 H(+) + 3 O2 => 3 NADP(+) + formate + 4,4-dimethyl-5alpha-cholesta-8,14,24-trien-3beta-ol + 4 H2O [cytoplasm]. Genes: CYP4F8. EC 1.14.13.70
- 5Beta-Cholestane-3Alpha, 7Alpha, 12Alpha-Triol, NADPH:Oxygen Oxidoreductase (26-Hydroxylating) Bile Acid Biosynthesis (r0741): 5beta-cholestane-3alpha,7alpha,12alpha-triol + NADPH + H(+) + O2 => (25R)-5beta-cholestane-3alpha,7alpha,12alpha,26-tetrol + NADP(+) + H2O [cytoplasm]. Genes: CYP27A1. EC 1.14.15.15
- 5-beta-cholestane-3-alpha,7-alpha,12-alpha-triol 27-hydroxylase (P45027A11m): 5beta-cholestane-3alpha,7alpha,12alpha-triol + NADPH + H(+) + O2 => (25R)-5beta-cholestane-3alpha,7alpha,12alpha,26-tetrol + NADP(+) + H2O [mitochondrion]. Genes: CYP27A1. EC 1.14.15.15
- Cholestanetriol 26-Monooxygenase (HMR_1681): 5beta-cholestane-3alpha,7alpha-diol + NADPH + H(+) + O2 => (25R)-5beta-cholestane-3alpha,7alpha,26-triol + NADP(+) + H2O [cytoplasm]. Genes: CYP27A1. EC 1.14.15.15
- 5-beta-cytochrome P450, family 27, subfamily A, polypeptide 1 (P45027A14m): 5beta-cholestane-3alpha,7alpha-diol + NADPH + H(+) + O2 => (25R)-5beta-cholestane-3alpha,7alpha,26-triol + NADP(+) + H2O [mitochondrion]. Genes: CYP27A1. EC 1.14.15.15
- Cytochrome P450 2C9 (P4502C92): NADPH + (4S)-limonene + H(+) + O2 => (1S,5R)-carveol + NADP(+) + H2O [cytoplasm]. Genes: CYP2C9 or CYP2C19. EC 1.14.13.48
- Cytochrome P450 2C9 (P4502C93): NADPH + (4S)-limonene + H(+) + O2 => perillyl alcohol + NADP(+) + H2O [cytoplasm]. Genes: CYP2C9 or CYP2C19. EC 1.14.13.49
- Cytochrome p450 4F12/4F2 (P4504F121r): (5Z,8Z,11Z,14Z)-eicosatetraenoate + NADPH + H(+) + O2 => NADP(+) + 20-hydroxy-(5Z,8Z,11Z,14Z)-eicosatetraenoate + H2O [endoplasmic reticulum]. Genes: CYP4F12. EC 1.14.15.3
- Sterol 12-alpha-hydroxylase (P4508B11r): NADPH + H(+) + 7alpha-hydroxycholest-4-en-3-one + O2 => NADP(+) + 7alpha,12alpha-dihydroxycholest-4-en-3-one + H2O [endoplasmic reticulum]. Genes: CYP8B1. EC 1.14.13.95
- Unspecific Monooxygenase (RE3013C): 17beta-estradiol + NADPH + H(+) + O2 => NADP(+) + 2-hydroxy-17beta-estradiol + H2O [cytoplasm]. EC 1.14.14.1
- Squalene epoxidase endoplasmic reticular NADP (SQLEr): squalene + NADPH + H(+) + O2 => NADP(+) + (S)-2,3-epoxysqualene + H2O [endoplasmic reticulum]. Genes: SQLE. EC 1.14.14.17
- Squalene monooxygenase (SMO): squalene + NADPH + H(+) + O2 => NADP(+) + (S)-2,3-epoxysqualene + H2O [cytoplasm]. Genes: SQLE. EC 1.14.14.17
- Prostaglandin-Endoperoxide Synthase (HMR_1305): (5Z,8Z,11Z,14Z)-eicosatetraenoate + 2 O2 => prostaglandin G2 [endoplasmic reticulum]. Genes: PTGS1 or PTGS2. EC 1.14.99.1
- Vitamin D3 25-hydroxylase (CYP2R1): calciol + NADPH + H(+) + O2 => NADP(+) + calcidiol + H2O [cytoplasm]. EC 1.14.15.15
- 17Alpha-Hydroxypregnenolone, Hydrogen-Donor:Oxygen Oxidoreductase (21-Hydroxylating) (HMR_1948): NADPH + H(+) + 17alpha-hydroxypregnenolone + O2 => NADP(+) + 17alpha,21-dihydroxypregnenolone + H2O [cytoplasm]. Genes: CYP21A2. EC 1.14.99.10
- Tyrosinase: 5, 6-Dihydroxyindole Oxygen Oxidoreductase (TYRDHINDOX): 2 5,6-dihydroxyindole + O2 => 2 indole-5,6-quinone + 2 H2O [cytoplasm]. Genes: TYR. EC 1.14.18.1
- C-4 sterol methyl oxidase (4,4-dimethylzymosterol) (C4STMO1r): 3 NADPH + 2 H(+) + 4,4-dimethyl-5alpha-cholesta-8,24-dien-3beta-ol + 3 O2 => 3 NADP(+) + 4beta-methylzymosterol-4alpha-carboxylate + 4 H2O [endoplasmic reticulum]. Genes: MSMO1. EC 1.14.13.72
- 1-alpha hydroxylation of 25-hydroxy vitamin D (25HVITD3c): NADPH + calcidiol + H(+) + O2 => NADP(+) + calcitriol + H2O [cytoplasm]. Genes: CYP27B1. EC 1.14.15.18
- 1-alpha-Vitamin D-25-hydroxylase (D3) (25VITD3Hm): NADPH + calcidiol + H(+) + O2 => NADP(+) + calcitriol + H2O [mitochondrion]. Genes: CYP27B1. EC 1.14.15.18
- 4-Trimethylammoniobutanoate,2-oxoglutarate:oxygen oxidoreductase (3-hydroxylating) (BBHOX): 2-oxoglutarate + O2 + 4-(trimethylamino)butanoate => (R)-carnitine + CO2 + succinate [cytoplasm]. Genes: BBOX1. EC 1.14.11.1
- Sterol 14Alpha-Demethylase (HMR_1536): NADPH + H(+) + 24,25-dihydrolanosterol + O2 => NADP(+) + 32-hydroxy-24,25-dihydrolanosterol + H2O [cytoplasm]. Genes: CYP51A1. EC 1.14.13.70
- Sterol 14Alpha-Demethylase (HMR_1538): NADPH + H(+) + O2 + 32-hydroxy-24,25-dihydrolanosterol => NADP(+) + 32-oxo-24,25-dihydrolanosterol + 2 H2O [cytoplasm]. Genes: CYP51A1. EC 1.14.13.70
- Sterol 14Alpha-Demethylase (HMR_1539): NADPH + O2 + 32-oxo-24,25-dihydrolanosterol => NADP(+) + 4,4-dimethyl-8,14-cholestadien-3beta-ol + formate + H2O [cytoplasm]. Genes: CYP51A1. EC 1.14.13.70
- Sterol 14Alpha-Demethylase (HMR_1477): NADPH + lanosterol + H(+) + O2 => NADP(+) + 32-hydroxylanosterol + H2O [cytoplasm]. Genes: CYP51A1. EC 1.14.13.70
- Sterol 14Alpha-Demethylase (HMR_1478): NADPH + H(+) + 32-hydroxylanosterol + O2 => NADP(+) + 32-oxolanosterol + 2 H2O [cytoplasm]. Genes: CYP51A1. EC 1.14.13.70
- Sterol 14Alpha-Demethylase (HMR_1479): NADPH + 32-oxolanosterol + O2 => NADP(+) + formate + 4,4-dimethyl-5alpha-cholesta-8,14,24-trien-3beta-ol + H2O [cytoplasm]. Genes: CYP51A1. EC 1.14.13.70
- 20Alpha, 22Beta-Dihydroxycholesterol, Ferredoxin:Oxygen Oxidoreductase (Side-Chain-Cleaving) (HMR_1929): (20R,22R)-20,22-dihydroxycholesterol + NADPH + H(+) + O2 => NADP(+) + pregnenolone + 4-methylpentanal + 2 H2O [mitochondrion]. Genes: CYP11A1. EC 1.14.15.6
- Corticosterone 18-Monooxygenase (HMR_2010): NADPH + H(+) + corticosterone + O2 => 18-hydroxycorticosterone + NADP(+) + H2O [mitochondrion]. Genes: CYP11B2. EC 1.14.15.5
- Corticosterone 18-Monooxygenase (HMR_2011): 18-hydroxycorticosterone + NADPH + H(+) + O2 => NADP(+) + aldosterone + 2 H2O [mitochondrion]. Genes: CYP11B2. EC 1.14.15.5
- Cytochrome p450 P450 3A43 (P4503A43r): testosterone + NADPH + H(+) + O2 => 19-hydroxytestosterone + NADP(+) + H2O [endoplasmic reticulum]. Genes: CYP3A43. EC 1.14.14.1
- Oxysterol 7alpha-hydroxylase (P4507B12r): 26-hydroxycholesterol + NADPH + H(+) + O2 => (25R)-cholest-5-en-3beta,7alpha,26-triol + NADP(+) + H2O [endoplasmic reticulum]. Genes: CYP7B1. EC 1.14.13.100, 1.14.13.17, 1.14.13.60
- 25/26-Hydroxycholesterol 7Alpha-Hydroxylase (HMR_1765/RE1803C): 26-hydroxycholesterol + NADPH + H(+) + O2 => (25R)-cholest-5-en-3beta,7alpha,26-triol + NADP(+) + H2O [cytoplasm]. Genes: CYP7B1. EC 1.14.13.100, 1.14.13.17, 1.14.13.60
- Phytanoyl-CoA dioxygenase, peroxisomal (PHYHx): phytanoyl-CoA(4-) + 2-oxoglutarate + 4 H(+) + O2 => 2-Hydroxyphytanoyl-CoA + CO2 + succinate [peroxisome]. Genes: PHYH. EC 1.14.11.18
- L-Tyrosine, Tetrahydrobiopterin:Oxygen Oxidoreductase (3-Hydroxylating) (HMR_6728): 5,6,7,8-tetrahydrobiopterin + L-tyrosine + O2 => L-dopa + (6R)-L-erythro-6,7-dihydrobiopterin + H2O [cytoplasm]. Genes: TH. EC 1.14.16.2
- Cholesterol 25-Hydroxylase (HMR_1785): cholesterol + NADPH + H(+) + O2 => 26-hydroxycholesterol + NADP(+) + H2O [endoplasmic reticulum]. Genes: CH25H. EC 1.14.13.15
- Cholesterol 25-Hydroxylase (HMR_1786): cholesterol + NADPH + H(+) + O2 => 26-hydroxycholesterol + NADP(+) + H2O [cytoplasm]. Genes: CH25H. EC 1.14.13.15
- Cholestanetriol 26-Monooxygenase (HMR_1762/P45027A1m): cholesterol + NADPH + H(+) + O2 => 26-hydroxycholesterol + NADP(+) + H2O [mitochondrion]. Genes: CYP27A1. EC 1.14.13.15
- Oxysterol 7-alpha-hydroxylase (P45039A1r): (24S)-hydroxycholesterol + NADPH + H(+) + O2 => (24S)-7alpha-dihydroxycholesterol + NADP(+) + H2O [endoplasmic reticulum]. Genes: CYP39A1. EC 1.14.13.99
- 24-Hydroxycholesterol 7Alpha-Hydroxylase (HMR_1737): (24S)-hydroxycholesterol + NADPH + H(+) + O2 => (24S)-7alpha-dihydroxycholesterol + NADP(+) + H2O [cytoplasm]. Genes: CYP39A1. EC 1.14.13.99
- Cytochrome P450, family 46, subfamily A, polypeptide 1 (P45046A1r): cholesterol + NADPH + H(+) + O2 => (24S)-hydroxycholesterol + NADP(+) + H2O [endoplasmic reticulum]. Genes: CYP46A1. EC 1.14.13.98
- Cholesterol 24-Hydroxylase (HMR_1735): cholesterol + NADPH + H(+) + O2 => (24S)-hydroxycholesterol + NADP(+) + H2O [cytoplasm]. Genes: CYP46A1. EC 1.14.13.98
- L-Phenylalanine,tetrahydrobiopterin:oxygen oxidoreductase (4-hydroxylating) Phenylalanine, tyrosine and tryptophan biosynthesis (PHETHPTOX): 5,6,7,8-tetrahydrobiopterin + O2 + L-phenylalanine => L-tyrosine + (6R)-L-erythro-6,7-dihydrobiopterin + H2O [cytoplasm]. Genes: PAH. EC 1.14.16.1
- L-Phenylalanine,tetrahydrobiopterin:oxygen oxidoreductase (4-hydroxylating) (PHETHPTOX2): 5,6,7,8-tetrahydrobiopterin + O2 + L-phenylalanine => L-tyrosine + (4aS,6R)-4a-hydroxy-L-erythro-5,6,7,8-tetrahydrobiopterin [cytoplasm]. Genes: PAH. EC 1.14.16.1
- Tyrosine 3-monooxygenase (TYR3MO2): 5,6,7,8-tetrahydrobiopterin + L-tyrosine + O2 => L-dopa + (4aS,6R)-4a-hydroxy-L-erythro-5,6,7,8-tetrahydrobiopterin [cytoplasm]. Genes: TH. EC 1.14.16.2
- Methylsterol Monooxygenase (HMR_1549): 4alpha-hydroxymethyl-5alpha-cholest-8-en-3beta-ol + NADPH + H(+) + O2 => 4alpha-formyl-5alpha-cholest-8-en-3beta-ol + NADP(+) + 2 H2O [cytoplasm]. Genes: FAXDC2 or MSMO1. EC 1.14.13.72
- Palmitoyl CoA desaturase n C160CoA n C161CoA (DESAT16): hexadecanoyl-CoA + NADPH + H(+) + O2 => (9Z)-hexadecenoyl-CoA + NADP(+) + 2 H2O [cytoplasm]. Genes: SCD5 or SCD. EC 1.14.19.1
- Cytochrome P450 27 (P45027A16m): (25R)-3alpha,7alpha-dihydroxy-5beta-cholestan-26-al + NADPH + H(+) + O2 => 3alpha,7alpha-dihydroxy-5beta-cholestan-26-oic acid + NADP(+) + H2O [mitochondrion]. Genes: CYP27A1. EC 1.14.13.15
- Retinoic acid hydroxylation (P450) (RAHY): all-trans-retinoate + NADPH + H(+) + O2 => all-trans-4-hydroxyretinoate + NADP(+) + H2O [cytoplasm]. EC 1.14.14.1
- Lithocholic acid 1beta-hydroxylase (HMR_1838): lithocholate + NADPH + H(+) + O2 => hyodeoxycholate + NADP(+) + H2O [cytoplasm]. Genes: CYP3A4. EC 1.14.13.97
- L-Arginine,NADPH:oxygen oxidoreductase (N-(omega)-hydroxyarginine-forming) (NOS1): NADPH + H(+) + O2 + L-arginine => NADP(+) + N(omega)-hydroxy-L-arginine + H2O [cytoplasm]. Genes: 201288_AT1 or 645740_AT1 or NOS1 or NOS2 or NOS3. EC 1.14.13.39
- Nitric Oxide Synthase (NO forming) (NOS2): 2 N(omega)-hydroxy-L-arginine + NADPH + 2 O2 => 2 nitric oxide + NADP(+) + H(+) + 2 L-citrulline + 2 H2O [cytoplasm]. Genes: NOS1 or NOS2 or NOS3. EC 1.14.13.39
- Prolyl 4-hydroxylase (PROAKGOX1): L-proline + 2-oxoglutarate + O2 => trans-4-hydroxy-L-proline + CO2 + succinate [cytoplasm]. Genes: P4HA1 or P4HA2 or P4HA3. EC 1.14.11.2
- L-Proline, 2-Oxoglutarate:Oxygen Oxidoreductase (4-Hydroxylating) (HMR_4777): L-proline + 2-oxoglutarate + O2 => trans-4-hydroxy-L-proline + CO2 + succinate [mitochondrion]. Genes: P4HA1 or P4HA2 or P4HA3. EC 1.14.11.2
- Tyrosine:dopa oxidase (TYRDOPO): 2 L-tyrosine + O2 => 2 L-dopa [cytoplasm]. Genes: TYR. EC 1.14.18.1
- Unspecific Monooxygenase (HMR_2457): (9Z,12Z)-octadecadienoate + NADPH + H(+) + O2 => NADP(+) + (12R,13S)-epoxy-(9Z)-octadecenoate + H2O [cytoplasm]. Genes: CYP2C9 or CYP2E1 or CYP3A7 or CYP19A1 or CYP1A1 or CYP1A2 or CYP1B1 or CYP2A6 or CYP2A7 or CYP2A13 or CYP2B6 or CYP2C8 or CYP2C18 or CYP2C19 or CYP2D6 or CYP2F1 or CYP2J2 or CYP2S1 or CYP2U1 or CYP3A43 or CYP3A4 or CYP3A5 or CYP4B1 or CYP4F8 or CYP4F11 or CYP4F12 or CYP4X1 or CYP4Z1. EC 1.14.14.1
- L-Tyrosine, L-Dopa:Oxygen Oxidoreductase (HMR_6874): L-tyrosine + O2 => L-dopaquinone + H2O [cytoplasm]. Genes: TYR. EC 1.14.18.1
- Dopamine Beta-Monooxygenase (DOPABMO_1): L-ascorbate + H(+) + dopamine + O2 => L-dehydroascorbic acid + (R)-noradrenaline + H2O [cytoplasm]. Genes: DBH or MOXD1. EC 1.14.17.1
- Hydroxylation of 3-Decaprenyl-4-hydroxybenzoate (NADPH) (3DPHBH2): NADPH + H(+) + 4-hydroxy-3-(all-trans-decaprenyl)benzoate + O2 => NADP(+) + 3,4-dihydroxy-5-(all-trans-decaprenyl)benzoate + H2O [mitochondrion]. EC 1.14.13.-, 1.14.13.M81
- Fatty acid omega-hydroxylase (FAH1): NADPH + H(+) + dodecanoate + O2 => NADP(+) + 12-hydroxydodecanoate + H2O [cytoplasm]. Genes: CYP4A11. EC 1.14.13.-
- Fatty Acid Omega Oxidation (C16->W-Ohc16), Endoplasmatic Reticulum (FAOXC16OHC16r): hexadecanoate + NADPH + H(+) + O2 => NADP(+) + 16-hydroxyhexadecanoate + H2O [endoplasmic reticulum]. Genes: CYP4F2 and CYP4F3. EC 1.14.-.-, 1.14.13.-, 1.14.13.cs
- Fatty Acid Omega-Hydroxylase (FAH3_1): hexadecanoate + NADPH + H(+) + O2 => NADP(+) + 16-hydroxyhexadecanoate + H2O [cytoplasm]. Genes: CYP4A11. EC 1.14.-.-, 1.14.13.-, 1.14.13.cs
